Glycerophospholipid metabolism - Mucilaginibacter jinjuensis
KEGG pathway mjj00564
Organism: Mucilaginibacter jinjuensis (Prokaryotes > Bacteria > Bacteroidota > Mucilaginibacter)
The steps and any description are KEGG's general ones. This genome's genes are matched to them by orthology.
Class: Metabolism > Lipid metabolism

Reactions
* Phosphatidylcholine => Choline phosphate + 1,2-Diacyl-sn-glycerol. Phosphatidylcholine + H2O <=> 1,2-Diacyl-sn-glycerol + Choline phosphate (R01312, EC 3.1.4.3). Catalysed by phospholipase C: PQO05_17730.
* sn-Glycerol 3-phosphate <=> Glycerone phosphate. sn-Glycerol 3-phosphate + NAD+ <=> Glycerone phosphate + NADH + H+ (R00842, EC 1.1.1.94). Catalysed by glycerol-3-phosphate dehydrogenase (NAD(P)+): PQO05_22555.
* 1-Acyl-sn-glycerol 3-phosphate => Phosphatidate. Phosphatidate + CoA <=> 1-Acyl-sn-glycerol 3-phosphate + Acyl-CoA (R02241, EC 2.3.1.51). Catalysed by 1-acyl-sn-glycerol-3-phosphate acyltransferase: PQO05_02265.
* sn-Glycerol 3-phosphate <=> Glycerone phosphate. sn-Glycerol 3-phosphate + NADP+ <=> Glycerone phosphate + NADPH + H+ (R00844, EC 1.1.1.94). Catalysed by glycerol-3-phosphate dehydrogenase (NAD(P)+): PQO05_22555.
* sn-Glycerol 3-phosphate => 1-Acyl-sn-glycerol 3-phosphate. Acyl phosphate + sn-Glycerol 3-phosphate <=> 1-Acyl-sn-glycerol 3-phosphate + Orthophosphate (R12241, EC 2.3.1.275). Catalysed by acyl phosphate:glycerol-3-phosphate acyltransferase: plsY (PQO05_08510).
* Phosphatidylethanolamine => Ethanolamine phosphate + 1,2-Diacyl-sn-glycerol. Phosphatidylethanolamine + H2O <=> 1,2-Diacyl-sn-glycerol + Ethanolamine phosphate (R02052, EC 3.1.4.3). Catalysed by phospholipase C: PQO05_17730.
* Phosphatidylglycerol => 1,2-Diacyl-sn-glycerol + 1,2-Diacyl-sn-glycerol. Phosphatidylglycerol + H2O <=> 1,2-Diacyl-sn-glycerol + sn-Glycerol 3-phosphate (R02027, EC 3.1.4.3). Catalysed by phospholipase C: PQO05_17730.
